Wnt signaling pathway - Chamaea fasciata (wrentit)
KEGG pathway cfai04310
Organism: Chamaea fasciata (wrentit) (Eukaryotes > Animals > Birds > Passeriformes)
The steps and any description are KEGG's general ones. This genome's genes are matched to them by orthology.
Only part of this genome's gene assignments is listed here.
Class: Environmental Information Processing > Signal transduction

Interactions and regulation (reference wiring, genes placed by orthology)
  RSPO2/RSPO3/RSPO4 is linked to LGR4/LGR5/LGR6 (relation type not given).
  RSPO2/RSPO3/RSPO4 inhibits RNF43 and ZNRF3.
  ZNRF3 inhibits FZD2 group (FZD2, FZD3, FZD4, FZD5, FZD8, FZD6, FZD7, FZD1, FZD10, FZD9).
  FZD2 group acts indirectly on DVL3/DVL1.
  DVL3/DVL1 inhibits GSK3B.
  GSK3B binds 136301551 [FRAT2].
  GSK3B inhibits CTNNB1 by phosphorylation.
  136301551 [FRAT2] binds DVL3/DVL1.
  CTNNB1 activates TCF7/TCF7L2/LEF1.
  TCF7/TCF7L2/LEF1 induces expression of MYC, JUN, CCND1/CCND2/CCND3 and PPARD.
  RNF43 inhibits FZD2 group.
  PORCN activates WNT2 group (WNT2, WNT2B, WNT4, WNT5B, WNT5A, WNT6, WNT7B, WNT7A, WNT10A, WNT16, WNT1, 136288994 [WNT11]).
  WNT2 group activates FZD2 group and LRP6/LRP5.
  LRP6/LRP5 binds FZD2 group.
  NOTUM inhibits WNT2 group.
  SFRP1 group (SFRP1, SFRP2, FRZB, SFRP4) inhibits WNT2 group and FZD2 group.
  PRKACB binds PSEN1.
  PRKACB inhibits GSK3B.
  PRKACB phosphorylates CTNNB1.
  PSEN1 activates CTNNB1.
  CSNK1A1 binds AXIN1/AXIN2 and CTNNB1.
  AXIN1/AXIN2 binds CSNK1E, DVL3/DVL1, GSK3B, APC/APC2 and CTNNB1.
  APC/APC2 binds CTNNB1 and DVL3/DVL1.
  LZTS2 inhibits CTNNB1.
  MAP3K7 phosphorylates NLK.
  NLK inhibits TCF7/TCF7L2/LEF1 by phosphorylation.
  RUVBL1 binds TCF7/TCF7L2/LEF1 and CTNNB1.
  SMAD4/136302983 [SMAD4] activates TCF7/TCF7L2/LEF1.
  EP300/CREBBP binds TCF7/TCF7L2/LEF1.
  WIF1 inhibits WNT2 group.
  DKK2/DKK1 inhibits LRP6/LRP5.
  SOST inhibits LRP6/LRP5.
  BAMBI activates LRP6/LRP5 and FZD2 group by binding.
  BAMBI activates DVL3/DVL1.
  APCDD1/APCDD1L inhibits WNT2 group and LRP6/LRP5.
  NKD1 activates DVL3/DVL1.
  NKD1 inhibits DVL3/DVL1.
  DVL3/DVL1 acts indirectly on RAC1/RAC2/RAC3.
  DVL3/DVL1 binds VANGL1/VANGL2 and PRICKLE1/PRICKLE2.
  PRICKLE1/PRICKLE2 binds VANGL1/VANGL2.
  RAC1/RAC2/RAC3 activates MAPK10/MAPK8/MAPK9.
  APC/APC2 binds SKP1.
  SKP1 binds TBL1X/TBL1XR1.
  TBL1X/TBL1XR1 binds APC/APC2.
  TBL1X/TBL1XR1 ubiquitinates CTNNB1.
  SIAH1 binds CACYBP and CTNNB1.
  CACYBP binds SKP1.
  BTRC/FBXW11 ubiquitinates CTNNB1.
  BTRC/FBXW11 binds SKP1.
  SKP1 binds CUL1.
  CUL1 binds RBX1.
  CTNNBIP1 inhibits CTNNB1.
  SOX17/136301962 [SOX17] inhibits TCF7/TCF7L2/LEF1.
  CTBP1/CTBP2/136297430 [CTBP] inhibits TCF7/TCF7L2/LEF1.
  CTNND2 inhibits TCF7/TCF7L2/LEF1.
  RHOA acts indirectly on MAPK10/MAPK8/MAPK9.
  RHOA dissociates from DAAM2/DAAM1.
  RHOA activates ROCK2.
  DAAM2/DAAM1 binds DVL3/DVL1.
  136288994 [WNT11] activates FZD2 group.
  FZD2 group binds GPC4, ROR1/ROR2 and RYK.
  INVS binds DVL3/DVL1.
  WNT5B/WNT5A activates FZD2 group.
  FZD2 group acts indirectly on PLCB4/PLCB1/PLCB2.
  PLCB4/PLCB1/PLCB2 is linked to CAMK2D group (CAMK2D, CAMK2G, CAMK2A, CAMK2B), PPP3CA group (PPP3CA, PPP3CB, PPP3R1, 136302746 [PPP3C], 136304277 [PPP3C]) and PRKCA/PRKCB via Calcium cation.
  PPP3CA group dephosphorylates NFATC1/NFATC2/NFATC3.

Genes
  PORCN (136303627): O-palmitoleoyl transferase [K00181; EC 2.3.1.250]
  WNT2 (136290150): wingless-type MMTV integration site family, member 2 [K00182]
  WNT2B (136301136): wingless-type MMTV integration site family, member 2 [K00182]
  WNT4 (136300578): wingless-type MMTV integration site family, member 4 [K00408]
  WNT5B (136290296): wingless-type MMTV integration site family, member 5 [K00444]
  WNT5A (136296284): wingless-type MMTV integration site family, member 5 [K00444]
  WNT6 (136292995): wingless-type MMTV integration site family, member 6 [K00445]
  WNT7B (136289974): wingless-type MMTV integration site family, member 7 [K00572]
  WNT7A (136296297): wingless-type MMTV integration site family, member 7 [K00572]
  WNT10A (136292994): wingless-type MMTV integration site family, member 10 [K01357]
  136288994: wingless-type MMTV integration site family, member 11 [K01384]
  WNT16 (136289327): wingless-type MMTV integration site family, member 16 [K01558]
  WIF1 (136289417): WNT inhibitory factor 1 [K01691]
  APC (136288526): adenomatosis polyposis coli protein [K02085]
  APC2 (136302180): adenomatosis polyposis coli protein [K02085]
  CTNNB1 (136294786): catenin beta 1 [K02105]
  AXIN1 (136297762): axin 1 [K02157]
  DKK2 (136291311): dickkopf 1/2/4 [K02165]
  DKK1 (136293718): dickkopf 1/2/4 [K02165]
  SFRP1 (136302788): secreted frizzled-related protein 1 [K02166]
  SFRP2 (136291237): secreted frizzled-related protein 2 [K02176]
  SFRP4 (136294444): secreted frizzled-related protein 4 [K02185]
  FZD2 (136301929): frizzled 2 [K02235]
  FZD3 (136287421): frizzled 3 [K02329]
  DVL3 (136295125): segment polarity protein dishevelled [K02353]
  DVL1 (136300459): segment polarity protein dishevelled [K02353]
  FZD4 (136305836): frizzled 4 [K02354]
  FZD5 (136293226): frizzled 5/8 [K02375]
  FZD8 (136299059): frizzled 5/8 [K02375]
  FZD6 (136286200): frizzled 6 [K02376]
  FZD7 (136293217): frizzled 1/7 [K02432]
  FZD1 (136297678): frizzled 1/7 [K02432]
  TCF7 (136297406): transcription factor 7 [K02620]
  PRKCA (136299049): classical protein kinase C alpha type [K02677; EC 2.7.11.13]
  FZD10 (136298650): frizzled 9/10 [K02842]
  FZD9 (136300000): frizzled 9/10 [K02842]
  LRP6 (136289968): low density lipoprotein receptor-related protein 5/6 [K03068]
  LRP5 (136292300): low density lipoprotein receptor-related protein 5/6 [K03068]
  GSK3B (136284855): glycogen synthase kinase 3 beta [K03083; EC 2.7.11.26]
  SKP1 (136297197): S-phase kinase-associated protein 1 [K03094]
  136301551: frequently rearranged in advanced T-cell lymphomas 2 [K03096]
  WNT1 (136303851): wingless-type MMTV integration site family, member 1 [K03209]
  NKD1 (136295736): naked cuticle [K03213]
  CUL1 (136294041): cullin 1 [K03347]
  BTRC (136293898): F-box and WD-40 domain protein 1/11 [K03362]
  FBXW11 (136297227): F-box and WD-40 domain protein 1/11 [K03362]
  RBX1 (136289920): E3 ubiquitin-protein ligase RBX1 [K03868; EC 2.3.2.32]
  LGR5 (136289443): leucine-rich repeat-containing G protein-coupled receptor 5 [K04308]
  LGR4 (136292049): leucine-rich repeat-containing G protein-coupled receptor 4 [K04309]
  PRKACB (136294638): protein kinase A [K04345; EC 2.7.11.11]
  PPP3CA (136291338): serine/threonine-protein phosphatase 2B catalytic subunit [K04348; EC 3.1.3.16]
  PPP3CB (136294040): serine/threonine-protein phosphatase 2B catalytic subunit [K04348; EC 3.1.3.16]
  136302746: serine/threonine-protein phosphatase 2B catalytic subunit [K04348; EC 3.1.3.16]
  136304277: serine/threonine-protein phosphatase 2B catalytic subunit [K04348; EC 3.1.3.16]
  MYC (136285174): Myc proto-oncogene protein [K04377]
  AXIN2 (136299027): axin 2 [K04385]
  RAC1 (136298016): Ras-related C3 botulinum toxin substrate 1 [K04392]
  MAP3K7 (136287121): mitogen-activated protein kinase kinase kinase 7 [K04427; EC 2.7.11.25]
  MAPK10 (136291466): mitogen-activated protein kinase 8/9/10 (c-Jun N-terminal kinase) [K04440; EC 2.7.11.24]
  MAPK8 (136294004): mitogen-activated protein kinase 8/9/10 (c-Jun N-terminal kinase) [K04440; EC 2.7.11.24]
  MAPK9 (136297560): mitogen-activated protein kinase 8/9/10 (c-Jun N-terminal kinase) [K04440; EC 2.7.11.24]
  NFATC1 (136293142): nuclear factor of activated T-cells, cytoplasmic 1 [K04446]
  JUN (136294800): transcription factor AP-1 [K04448]
  NLK (136299880): nemo like kinase [K04468; EC 2.7.11.24]
  TCF7L2 (136293842): transcription factor 7-like 2 [K04491]
  LEF1 (136291306): lymphoid enhancer-binding factor 1 [K04492]
  CTNNBIP1 (136300511): beta-catenin-interacting protein 1 (inhibitor of beta-catenin and Tcf-4) [K04493]
  SOX17 (136288299): transcription factor SOX17 (SOX group F) [K04495]
  136301962: transcription factor SOX17 (SOX group F) [K04495]
  CTBP1 (136290905): C-terminal binding protein [K04496; EC 1.1.1.428]
  CTBP2 (136293770): C-terminal binding protein [K04496; EC 1.1.1.428]
  136297430: C-terminal binding protein [K04496; EC 1.1.1.428]
  EP300 (136289921): E1A/CREB-binding protein [K04498; EC 2.3.1.48]
  CREBBP (136297976): E1A/CREB-binding protein [K04498; EC 2.3.1.48]
  RUVBL1 (136296414): RuvB-like protein 1 [K04499; EC 5.6.2.4]
  SMAD4 (136287997): mothers against decapentaplegic homolog 4 [K04501]
  136302983: mothers against decapentaplegic homolog 4 [K04501]
  CCND1 (136292138): G1/S-specific cyclin-D1 [K04503]
  PPARD (136301109): peroxisome proliferator-activated receptor delta [K04504]
  PSEN1 (136292445): presenilin 1 [K04505; EC 3.4.23.-]
  SIAH1 (136295751): E3 ubiquitin-protein ligase SIAH1 [K04506; EC 2.3.2.27]
  CACYBP (136294452): calcyclin binding protein [K04507]
  TBL1X (136285523): transducin (beta)-like 1 [K04508]
  TBL1XR1 (136295178): transducin (beta)-like 1 [K04508]
  VANGL1 (136284847): vang-like [K04510]
  VANGL2 (136303251): vang-like [K04510]
  PRICKLE1 (136289374): prickle [K04511]
  PRICKLE2 (136296385): prickle [K04511]
  DAAM2 (136286642): dishevelled associated activator of morphogenesis [K04512]
  DAAM1 (136292813): dishevelled associated activator of morphogenesis [K04512]
  RHOA (136296595): Ras homolog gene family, member A [K04513]
  CAMK2D (136290440): calcium/calmodulin-dependent protein kinase (CaM kinase) II [K04515; EC 2.7.11.17]
  CAMK2G (136294053): calcium/calmodulin-dependent protein kinase (CaM kinase) II [K04515; EC 2.7.11.17]
  CAMK2A (136297544): calcium/calmodulin-dependent protein kinase (CaM kinase) II [K04515; EC 2.7.11.17]
  CAMK2B (136302651): calcium/calmodulin-dependent protein kinase (CaM kinase) II [K04515; EC 2.7.11.17]
  CELSR1 (136289289): cadherin EGF LAG seven-pass G-type receptor 1 [K04600]
  CELSR2 (136301231): cadherin EGF LAG seven-pass G-type receptor 2 [K04601]
  CELSR3 (136296272): cadherin EGF LAG seven-pass G-type receptor 3 [K04602]
  ROR1 (136294821): receptor tyrosine kinase-like orphan receptor 1 [K05122; EC 2.7.10.1]
  ROR2 (136288461): receptor tyrosine kinase-like orphan receptor 2 [K05123; EC 2.7.10.1]
  RYK (136295545): RYK receptor-like tyrosine kinase [K05128; EC 2.7.10.1]
  PLCB4 (136286359): phosphatidylinositol phospholipase C, beta [K05858; EC 3.1.4.11]
  PLCB1 (136286360): phosphatidylinositol phospholipase C, beta [K05858; EC 3.1.4.11]
  PLCB2 (136291956): phosphatidylinositol phospholipase C, beta [K05858; EC 3.1.4.11]
  PPP3R1 (136286323): serine/threonine-protein phosphatase 2B regulatory subunit [K06268]
  RAC2 (136289851): Ras-related C3 botulinum toxin substrate 2 [K07860]
  RAC3 (136299326): Ras-related C3 botulinum toxin substrate 3 [K07861]
  GPC4 (136288646): glypican 4 [K08110]
  LGR6 (136300990): leucine-rich repeat-containing G protein-coupled receptor 6 [K08399]
  CSNK1A1 (136297463): casein kinase 1, alpha [K08957; EC 2.7.11.1]
  CSNK1E (136289882): casein kinase I [K08960; EC 2.7.11.1]
  CCND2 (136289722): G1/S-specific cyclin-D2 [K10151]
  CCND3 (136300956): G1/S-specific cyclin-D3 [K10152]
  BAMBI (136298711): BMP and activin membrane-bound inhibitor [K10162]
  RNF43 (136300022): E3 ubiquitin-protein ligase RNF43 [K15694; EC 2.3.2.27]
  ZNRF3 (136298558): E3 ubiquitin-protein ligase ZNRF3 [K16273; EC 2.3.2.27]
  SOST (136301765): sclerostin [K16834]
  NFATC2 (136298130): nuclear factor of activated T-cells, cytoplasmic 2 [K17332]
  NFATC3 (136295733): nuclear factor of activated T-cells, cytoplasmic 3 [K17333]
  ROCK2 (136287317): Rho-associated protein kinase 2 [K17388; EC 2.7.11.39]
  INVS (136290391): inversin [K19626]
  PRKCB (136297915): classical protein kinase C beta type [K19662; EC 2.7.11.13]
  NOTUM (136299296): O-palmitoleoyl-L-serine hydrolase [K19882; EC 3.1.1.98]
  ANKRD6 (136287127): ankyrin repeat domain-containing protein 6 [K21435]
  CCN4 (136285036): CCN family member 4 [K22471]
  RSPO2 (136285845): R-spondin 2 [K23097]
  RSPO3 (136286994): R-spondin 3 [K23098]
  RSPO4 (136298313): R-spondin 4 [K23099]
  CTNND2 (136291266): catenin delta-2 [K23491]
  SMAD3 (136296959): mothers against decapentaplegic homolog 3 [K23605]
  FRZB (136293117): secreted frizzled-related protein 3 [K25481]
  CCDC88C (136292659): protein Daple [K25811]
  APCDD1 (136289581): protein APCDD1 [K25812]
  APCDD1L (136298238): protein APCDD1 [K25812]
  LZTS2 (136293896): leucine zipper putative tumor suppressor 2 [K26471]
  136288522: colorectal mutant cancer protein [K26734]
